# Other glycan degradation - Athene cunicularia (burrowing owl)
KEGG pathway acun00511
Organism: Athene cunicularia (burrowing owl) (Eukaryotes > Animals > Birds > Strigiformes)
The steps and any description are KEGG's general ones. This genome's genes are matched to them by orthology.
Only part of this genome's gene assignments is listed here.
Class: Metabolism > Glycan biosynthesis and metabolism

[Genes]
- MAN2C1 (113483939): alpha-mannosidase 2C1 [K01191; EC 3.2.1.24]
- MANBA (113479679): beta-mannosidase [K01192; EC 3.2.1.25]
- 113490849: glucosylceramidase-like isoform X1 [K01201; EC 3.2.1.45]
- 113490850: glucosylceramidase-like [K01201; EC 3.2.1.45]
- FUCA2 (113477811): alpha-L-fucosidase [K01206; EC 3.2.1.51]
- FUCA1 (113488310): alpha-L-fucosidase [K01206; EC 3.2.1.51]
- AGA (113479241): N4-(beta-N-acetylglucosaminyl)-L-asparaginase [K01444; EC 3.5.1.26]
- GLB1 (113476839): beta-galactosidase [K12309; EC 3.2.1.23]
- MAN2B2 (113479175): epididymis-specific alpha-mannosidase [K12312; EC 3.2.1.24]
- NEU2 (113483698): sialidase-2/3/4 [K12357; EC 3.2.1.18]
- NEU4 (113483722): sialidase-2/3/4 [K12357; EC 3.2.1.18]
- HEXA (113483838): hexosaminidase [K12373; EC 3.2.1.52]
- HEXB (113490227): hexosaminidase [K12373; EC 3.2.1.52]
- 113485892: hexosaminidase [K14459; EC 3.2.1.52]
- HEXD (113486828): hexosaminidase [K14459; EC 3.2.1.52]
- GBA2 (113489809): non-lysosomal glucosylceramidase [K17108; EC 3.2.1.45]
